Pathway: Glycolysis / Gluconeogenesis - Streptomyces griseoviridis
KEGG pathway sgd00010
Organism: Streptomyces griseoviridis (Prokaryotes > Bacteria > Actinomycetota > Streptomyces)
The steps and any description are KEGG's general ones. This genome's genes are matched to them by orthology.
Class: Metabolism > Carbohydrate metabolism

[Glycolysis (Embden-Meyerhof pathway), glucose => pyruvate (module M00001, complete in this genome)]
Step 1: alpha-D-Glucose => alpha-D-Glucose 6-phosphate. ATP + alpha-D-Glucose <=> ADP + alpha-D-Glucose 6-phosphate (R01786, EC 2.7.1.2). Catalysed by glucokinase: ELQ87_04870, ELQ87_07110, ELQ87_21370, ELQ87_28685, ELQ87_35560. Alternatively: Polyphosphate + alpha-D-Glucose <=> Polyphosphate + alpha-D-Glucose 6-phosphate (R02189, EC 2.7.1.63). Catalysed by polyphosphate glucokinase: ELQ87_14060.
Step 2: alpha-D-Glucose 6-phosphate <=> D-Fructose 6-phosphate (R13199, EC 5.3.1.9). Catalysed by glucose-6-phosphate isomerase: ELQ87_05890, ELQ87_29810.
Step 3: D-Fructose 6-phosphate => D-Fructose 1,6-bisphosphate. ATP + D-Fructose 6-phosphate <=> ADP + D-Fructose 1,6-bisphosphate (R00756, EC 2.7.1.11). Catalysed by ATP-dependent phosphofructokinase / diphosphate-dependent phosphofructokinase: ELQ87_12530, ELQ87_28720, ELQ87_33700.
Step 4: D-Fructose 1,6-bisphosphate <=> Glycerone phosphate + D-Glyceraldehyde 3-phosphate (R01068, EC 4.1.2.13). Catalysed by fructose-bisphosphate aldolase, class II: ELQ87_18150, ELQ87_35800.
Step 5: Glycerone phosphate <=> D-Glyceraldehyde 3-phosphate. D-Glyceraldehyde 3-phosphate <=> Glycerone phosphate (R01015, EC 5.3.1.1). Catalysed by triosephosphate isomerase (TIM): ELQ87_29790, ELQ87_37475.
Step 6: D-Glyceraldehyde 3-phosphate <=> 3-Phospho-D-glyceroyl phosphate. D-Glyceraldehyde 3-phosphate + Orthophosphate + NAD+ <=> 3-Phospho-D-glyceroyl phosphate + NADH + H+ (R01061, EC 1.2.1.12). Catalysed by glyceraldehyde 3-phosphate dehydrogenase (phosphorylating): gap (ELQ87_29780), ELQ87_35945, gap (ELQ87_37735).
Step 7: 3-Phospho-D-glyceroyl phosphate <=> 3-Phospho-D-glycerate. ATP + 3-Phospho-D-glycerate <=> ADP + 3-Phospho-D-glyceroyl phosphate (R01512, EC 2.7.2.3). Catalysed by phosphoglycerate kinase: ELQ87_29785.
Step 8: 3-Phospho-D-glycerate <=> 2-Phospho-D-glycerate. 2-Phospho-D-glycerate <=> 3-Phospho-D-glycerate (R01518, EC 5.4.2.11). Catalysed by 2,3-bisphosphoglycerate-dependent phosphoglycerate mutase: ELQ87_20970.
Step 9: 2-Phospho-D-glycerate <=> Phosphoenolpyruvate. 2-Phospho-D-glycerate <=> Phosphoenolpyruvate + H2O (R00658, EC 4.2.1.11). Catalysed by enolase 1/2/3: ELQ87_01685, ELQ87_22985.
Step 10: Phosphoenolpyruvate => Pyruvate. ATP + Pyruvate <=> ADP + Phosphoenolpyruvate (R00200, EC 2.7.1.40). Catalysed by pyruvate kinase: pyk (ELQ87_12545), pyk (ELQ87_29370).

[Gluconeogenesis, oxaloacetate => fructose-6P (module M00003, complete in this genome)]
Step 1: Oxaloacetate => Phosphoenolpyruvate. GTP + Oxaloacetate <=> GDP + Phosphoenolpyruvate + CO2 (R00431, EC 4.1.1.32). Catalysed by phosphoenolpyruvate carboxykinase (GTP): ELQ87_14365. Alternatively: ITP + Oxaloacetate <=> IDP + Phosphoenolpyruvate + CO2 (R00726, EC 4.1.1.32). Catalysed by phosphoenolpyruvate carboxykinase (GTP): ELQ87_14365.
Step 2: Phosphoenolpyruvate <=> 2-Phospho-D-glycerate. Reaction R00658 (ELQ87_01685, ELQ87_22985), as in step 9 of module M00001.
Step 3: 2-Phospho-D-glycerate <=> 3-Phospho-D-glycerate. Reaction R01518 (ELQ87_20970), as in step 8 of module M00001.
Step 4: 3-Phospho-D-glycerate <=> 3-Phospho-D-glyceroyl phosphate. Reaction R01512 (ELQ87_29785), as in step 7 of module M00001.
Step 5: 3-Phospho-D-glyceroyl phosphate <=> D-Glyceraldehyde 3-phosphate. Reaction R01061 (gap, ELQ87_35945), as in step 6 of module M00001.
Step 6: D-Glyceraldehyde 3-phosphate <=> Glycerone phosphate. Reaction R01015 (ELQ87_29790, ELQ87_37475), as in step 5 of module M00001.
Step 7: Glycerone phosphate + D-Glyceraldehyde 3-phosphate <=> D-Fructose 1,6-bisphosphate. Reaction R01068 (ELQ87_18150, ELQ87_35800), as in step 4 of module M00001.
Step 8: D-Fructose 1,6-bisphosphate => D-Fructose 6-phosphate. D-Fructose 1,6-bisphosphate + H2O <=> D-Fructose 6-phosphate + Orthophosphate (R00762, EC 3.1.3.11). Catalysed by fructose-1,6-bisphosphatase II: glpX (ELQ87_14095).

[Pyruvate oxidation, pyruvate => acetyl-CoA (module M00307, complete in this genome)]
Step 1: Pyruvate + Thiamin diphosphate => 2-(alpha-Hydroxyethyl)thiamine diphosphate. Pyruvate + Thiamin diphosphate <=> 2-(alpha-Hydroxyethyl)thiamine diphosphate + CO2 (R00014, EC 1.2.4.1). Catalysed by pyruvate dehydrogenase E1 component: aceE (ELQ87_27410), aceE (ELQ87_28410).
Step 2: 2-(alpha-Hydroxyethyl)thiamine diphosphate + Enzyme N6-(lipoyl)lysine <=> [Dihydrolipoyllysine-residue acetyltransferase] S-acetyldihydrolipoyllysine + Thiamin diphosphate (R03270, EC 1.2.4.1). Catalysed by pyruvate dehydrogenase E1 component: aceE.
Step 3: [Dihydrolipoyllysine-residue acetyltransferase] S-acetyldihydrolipoyllysine <=> Acetyl-CoA + Enzyme N6-(dihydrolipoyl)lysine. Acetyl-CoA + Enzyme N6-(dihydrolipoyl)lysine <=> CoA + [Dihydrolipoyllysine-residue acetyltransferase] S-acetyldihydrolipoyllysine (R02569, EC 2.3.1.12). Catalysed by pyruvate dehydrogenase E2 component (dihydrolipoyllysine-residue acetyltransferase): sucB (ELQ87_28420).
Alternative to steps 1-3: Pyruvate => Acetyl-CoA. Pyruvate + CoA + NAD+ <=> Acetyl-CoA + CO2 + NADH + H+ (R00209, EC 1.2.1.104). Catalysed by pyruvate dehydrogenase E1 component: aceE; dihydrolipoyl dehydrogenase: lpdA (ELQ87_28425); pyruvate dehydrogenase E2 component (dihydrolipoyllysine-residue acetyltransferase): sucB. Alternatively: 2 Reduced ferredoxin + Acetyl-CoA + CO2 + 2 H+ <=> 2 Oxidized ferredoxin + Pyruvate + CoA (R01196, EC 1.2.7.11). Catalysed by 2-oxoglutarate/2-oxoacid ferredoxin oxidoreductase subunit alpha: ELQ87_16220; 2-oxoglutarate/2-oxoacid ferredoxin oxidoreductase subunit beta: ELQ87_16225.
Step 4: Enzyme N6-(dihydrolipoyl)lysine <=> Enzyme N6-(lipoyl)lysine. Enzyme N6-(dihydrolipoyl)lysine + NAD+ <=> Enzyme N6-(lipoyl)lysine + NADH + H+ (R07618, EC 1.8.1.4). Catalysed by dihydrolipoyl dehydrogenase: lpdA.

[Further reactions]
alpha-D-Glucose <=> beta-D-Glucose (R01602, EC 5.1.3.3). Catalysed by aldose 1-epimerase: ELQ87_18160, ELQ87_27235, ELQ87_27320.
beta-D-Glucose => beta-D-Glucose 6-phosphate. ATP + beta-D-Glucose <=> ADP + beta-D-Glucose 6-phosphate (R01600, EC 2.7.1.2). Catalysed by glucokinase: ELQ87_04870, ELQ87_07110, ELQ87_21370, ELQ87_28685, ELQ87_35560.
beta-D-Glucose => beta-D-Glucose 6-phosphate. Polyphosphate + beta-D-Glucose <=> Polyphosphate + beta-D-Glucose 6-phosphate (R02187, EC 2.7.1.63). Catalysed by polyphosphate glucokinase: ELQ87_14060.
alpha-D-Glucose 6-phosphate <=> beta-D-Glucose 6-phosphate (R02739, EC 5.3.1.9). Catalysed by glucose-6-phosphate isomerase: ELQ87_05890, ELQ87_29810.
alpha-D-Glucose 6-phosphate <=> beta-D-Fructose 6-phosphate (R02740, EC 5.3.1.9). Catalysed by glucose-6-phosphate isomerase: ELQ87_05890, ELQ87_29810.
D-Fructose 6-phosphate <=> D-Fructose 1,6-bisphosphate. Diphosphate + D-Fructose 6-phosphate <=> Orthophosphate + D-Fructose 1,6-bisphosphate (R00764, EC 2.7.1.90). Catalysed by ATP-dependent phosphofructokinase / diphosphate-dependent phosphofructokinase: ELQ87_12530, ELQ87_28720, ELQ87_33700.
Pyruvate <=> Phosphoenolpyruvate. ATP + Pyruvate + Orthophosphate <=> AMP + Phosphoenolpyruvate + Diphosphate (R00206, EC 2.7.9.1). Catalysed by pyruvate, orthophosphate dikinase: ELQ87_26965.
Acetyl-CoA => Acetate. ATP + Acetate + CoA <=> ADP + Acetyl-CoA + Orthophosphate (R00229, EC 6.2.1.13). Catalysed by acetate---CoA ligase (ADP-forming): ELQ87_22020.
Acetate => Acetyl-CoA. ATP + Acetate + CoA <=> AMP + Diphosphate + Acetyl-CoA (R00235, EC 6.2.1.1). Catalysed by acetyl-CoA synthetase: ELQ87_07355, acs (ELQ87_17725), ELQ87_39010.
Acetaldehyde <=> Acetate. Acetaldehyde + NAD+ + H2O <=> Acetate + NADH + H+ (R00710, EC 1.2.1.3). Catalysed by aldehyde dehydrogenase (NAD+): ELQ87_14745, ELQ87_17370, ELQ87_27660, ELQ87_31100, ELQ87_36725.
Acetaldehyde <=> Acetate. Acetaldehyde + NADP+ + H2O <=> Acetate + NADPH + H+ (R00711, EC 1.2.1.-). Catalysed by aldehyde dehydrogenase: ELQ87_34945.
Ethanol <=> Acetaldehyde. Ethanol + NADP+ <=> Acetaldehyde + NADPH + H+ (R00746, EC 1.1.1.2). Catalysed by alcohol dehydrogenase (NADP+): ELQ87_14590.
Ethanol <=> Acetaldehyde. Ethanol + NAD+ <=> Acetaldehyde + NADH + H+ (R00754, EC 1.1.1.1). Catalysed by S-(hydroxymethyl)glutathione dehydrogenase / alcohol dehydrogenase: ELQ87_27820, ELQ87_31105, ELQ87_37870; alcohol dehydrogenase, propanol-preferring: ELQ87_01910, ELQ87_05060, ELQ87_25005, ELQ87_36830.
D-Glucose 1-phosphate <=> alpha-D-Glucose 6-phosphate (R00959, EC 5.4.2.2). Catalysed by phosphoglucomutase: ELQ87_02150.
D-Glucose => alpha-D-Glucose 6-phosphate. Protein N(pi)-phospho-L-histidine + D-Glucose <=> Protein histidine + alpha-D-Glucose 6-phosphate (R02738, EC 2.7.1.199). Catalysed by sugar PTS system EIIA component: ELQ87_32875.
Salicin => Salicin 6-phosphate. Protein N(pi)-phospho-L-histidine + Salicin <=> Protein histidine + Salicin 6-phosphate (R04394, EC 2.7.1.-). Catalysed by sugar PTS system EIIA component: ELQ87_32875.
Salicin 6-phosphate => beta-D-Glucose 6-phosphate. Salicin 6-phosphate + H2O <=> Salicyl alcohol + beta-D-Glucose 6-phosphate (R05134, EC 3.2.1.86). Catalysed by 6-phospho-beta-glucosidase: ELQ87_05805, ELQ87_25965.
Arbutin => Arbutin 6-phosphate. Protein N(pi)-phospho-L-histidine + Arbutin <=> Protein histidine + Arbutin 6-phosphate (R05132, EC 2.7.1.-). Catalysed by sugar PTS system EIIA component: ELQ87_32875.
Arbutin 6-phosphate => beta-D-Glucose 6-phosphate. Arbutin 6-phosphate + H2O <=> Hydroquinone + beta-D-Glucose 6-phosphate (R05133, EC 3.2.1.86). Catalysed by 6-phospho-beta-glucosidase: ELQ87_05805, ELQ87_25965.

[Modules complete in this genome]
Glycolysis, core module involving three-carbon compounds (M00002)
Gluconeogenesis, oxaloacetate => fructose-6P (M00003)
Glycolysis (Embden-Meyerhof pathway), glucose => pyruvate (M00001)
Pyruvate oxidation, pyruvate => acetyl-CoA (M00307)
